Galactose metabolism in Myroides guanonis

Class: Carbohydrate metabolism. Proteins placed by automatic annotation (unreviewed entries).

Member: UDP-glucose 4-epimerase (EC 5.1.3.2). Genes: SAMN04487893_101202 (A0A1I3L6Q9)
  UDP-alpha-D-glucose = UDP-alpha-D-galactose [RHEA:22168]
